Stachyose biosynthesis

Organism: Eucalyptus grandis
Source: Plant Reactome R-EGR-1119417; GO: stachyose biosynthetic process (GO:0033532)

Inferred computationally, by protein orthology, from the curated rice pathway; names of forms and residue numbers follow that pathway's proteins.

Parent pathway: Carbohydrate metabolism

Steps in order:

1. Galactinol--sucrose galactosyltransferase
Reaction: galactinol + Suc => myo-inositol + raffinose
Location: cytosol
Catalyst: Homologues of raffinose synthase (LOC_OS01G07530.1), galactinol-sucrose galactosyltransferase activity (EC 2.4.1.82)
Where:
  galactinol = alpha-D-galactosyl-(1->3)-1D-myo-inositol
  Suc = sucrose
  Homologues of raffinose synthase (LOC_OS01G07530.1) = any of LOC104422629, EUGRSUZ_I01757, EUGRSUZ_I017552
Followed by: step 2

2. stachyose synthase
Reaction: galactinol + raffinose => myo-inositol + stachyose
Location: cytosol
Catalyst: LOC104445147, hydrolase activity, hydrolyzing O-glycosyl compounds (EC 3.2.1)

Participating genes (4): EUGRSUZ_I017552, EUGRSUZ_I01757, LOC104422629, LOC104445147